(S)-allantoin degradation in Poecilia mexicana

Class: Nitrogen metabolism. Proteins placed by automatic annotation (unreviewed entries).

Sub-pathway: allantoate from (S)-allantoin
Step 1 of 1: allantoinase (EC 3.5.2.5). Genes: ENSPMEG00000000134.1 (A0A3B3WSY1)
  (S)-allantoin + H2O = allantoate + H(+) [RHEA:17029]
